Biotin biosynthesis in Methyloceanibacter caenitepidi Gela4

Genome GCF_000828475.1 (Alphaproteobacteria); 7 of 8 orthologous groups present.

- UbiE, Ubiquinone/menaquinone biosynthesis C-methylase UbiE/MenG (COG2226): GL4_RS00095 (WP_045363239.1, 261 aa), GL4_RS00390 (WP_045363319.1, 252 aa), GL4_RS03335 (WP_045364539.1, 257 aa), GL4_RS04920 (WP_045365190.1, 228 aa), GL4_RS07435 (WP_082025553.1, 372 aa), GL4_RS08375 (WP_244462591.1, 266 aa), GL4_RS11865 (WP_045367820.1, 350 aa), GL4_RS13210 (WP_045368204.1, 213 aa), GL4_RS13655 (WP_082025675.1, 263 aa), GL4_RS15265 (WP_045368784.1, 288 aa), GL4_RS15900 (WP_045368968.1, 316 aa)
- CypX, Cytochrome P450 (COG2124; EC 1.14.14.46): GL4_RS11725 (WP_244462610.1, 454 aa), GL4_RS16270 (WP_172653390.1, 434 aa)
- BioF, 7-keto-8-aminopelargonate synthetase (COG0156; EC 2.3.1.47): GL4_RS07895 (WP_045366446.1, 395 aa), GL4_RS15415 (WP_045368845.1, 410 aa)
- BioA, Adenosylmethionine-8-amino-7-oxononanoate aminotransferase (COG0161; EC 2.6.1.62): GL4_RS07910 (WP_045366452.1, 449 aa)
- BioD, Dethiobiotin synthetase (COG0132; EC 6.3.3.3): GL4_RS07915 (WP_045366455.1, 210 aa)
- BioB, Biotin synthase (COG0502; EC 2.8.1.6): GL4_RS07890 (WP_045369749.1, 332 aa)
- BirA2, Biotin-protein ligase (COG0340; EC 6.3.4.15): GL4_RS10095 (WP_045367124.1, 257 aa)
Not found in this genome: BioW (COG1424)
